Polypeptide chain elongation in Sphingobacterium psychroaquaticum

Class: Protein biosynthesis. Proteins placed by automatic annotation (unreviewed entries).

Other members. Genes: efp (SAMN05660862_2483, A0A1X7K3F8)
